# Solute transport > primary active transport

Organism: Cyanidioschyzon merolae
Source: MapMan bin assignment (Mercator4 X4, Ensembl Plants 39)

Solute transport > primary active transport > V-type ATPase complex (12):
CMS342C CYME_CMC151C CYME_CMD007C CYME_CMD029C CYME_CMD095C CYME_CMH200C CYME_CMP123C CYME_CMQ010C CYME_CMQ237C CYME_CMQ323C CYME_CMQ386C CYME_CMS332C

Solute transport > primary active transport > P-type ATPase superfamily (10):
CYME_CMR306C, CYME_CMT246C, CYME_CMM114C, CYME_CMT241C, CYME_CMQ379C, CYME_CMP215C, CYME_CMQ247C, CYME_CMS375C, CYME_CMM261C, CYME_CMS330C

Solute transport > primary active transport > ABC superfamily (14):
CYME_CMC011C, CYME_CMD134C, CYME_CMD148C, CYME_CME117C, CYME_CMH235C, CYME_CMI088C, CYME_CMJ039C, CYME_CMN105C, CYME_CMN251C, CYME_CMO130C, CYME_CMP028C, CYME_CMQ176C, CYME_CMR291C, CYME_CMS467C

Solute transport > primary active transport > VHP PPase family (1):
CYME_CMO102C

Identifier: 24.1
Parent bin: Solute transport
Child terms with annotated genes: Solute transport > primary active transport > V-type ATPase complex (12); Solute transport > primary active transport > P-type ATPase superfamily (10); Solute transport > primary active transport > ABC superfamily (14); Solute transport > primary active transport > VHP PPase family (1)
